AMP biosynthesis via salvage pathway in Desulfomicrobium baculatum DSM 4028

Class: Purine metabolism. Proteins placed by automatic annotation (unreviewed entries).

Sub-pathway: AMP from ADP
Step 1 of 1: adenylate kinase (EC 2.7.4.3). Genes: adk (Dbac_0784, C7LNL8)
  AMP + ATP = 2 ADP [RHEA:12973]
